MITF: predicted functional interactions
Reactome functional interaction network. Organism: Homo sapiens.

MITF has a predicted functional interaction (classifier score) with CDK2 (0.90), EGR2 (0.89), SP7 (0.89), TYR (0.89).